Organism: Halalkalibacter nanhaiisediminis. Proteins placed by automatic annotation (unreviewed entries).

Member: phosphatidylglycerol--prolipoprotein diacylglyceryl transferase (EC 2.5.1.145). Genes: lgt (IQ10_00408, A0A562QTC5)
  L-cysteinyl-[prolipoprotein] + a 1,2-diacyl-sn-glycero-3-phospho-(1'-sn-glycerol) = an S-1,2-diacyl-sn-glyceryl-L-cysteinyl-[prolipoprotein] + sn-glycerol 1-phosphate + H(+) [RHEA:56712]

Pathway: lipoprotein biosynthesis (diacylglyceryl transfer) (protein modification) in Halalkalibacter nanhaiisediminis.
